Organism: Flexivirga oryzae. Proteins placed by automatic annotation (unreviewed entries).

Other members. Genes: FHU39_000123 (A0A839MZW8), FHU39_000163 (A0A839N017)

Pathway: dTDP-L-rhamnose biosynthesis (carbohydrate biosynthesis) in Flexivirga oryzae.
